Energy Metabolism in Nitrospirillum amazonense CBAmc CBAmC
Subsystem of EMBL GEMs Nitrospirillum amazonense CBAmc CBAmC, a genome-scale metabolic model of Nitrospirillum amazonense CBAmc CBAmC. It holds 4 reactions and 7 genes.
The model file names no subsystems; reactions are grouped by the subsystem or pathway that their identifiers have in BiGG, VMH, KEGG or MetaCyc, so a group may be only a fragment of its pathway.

1. Hydrogenase (menaquinone8: 2 protons)
   2 H+ [cytosol] + H2 [cytosol] + Menaquinone 8 [cytosol] → Menaquinol 8 [cytosol] + 2 H+ [extracellular space]
   Genes: WP_004274657.1 and WP_088872946.1 and WP_088872948.1

2. NAD:FAD oxidoreductase
   Flavin adenine dinucleotide reduced + 2 Nicotinamide adenine dinucleotide + Ferredoxin (reduced form 4:2) ⇌ Flavin adenine dinucleotide oxidized + 2 Nicotinamide adenine dinucleotide - reduced + Ferredoxin (oxidized form 4:2)  (cytosol)
   Genes: WP_088871201.1 and WP_088871202.1

3. NADH dehydrogenase
   3 H+ [cytosol] + Nicotinamide adenine dinucleotide - reduced [cytosol] + Ubiquinone [cytosol] → Nicotinamide adenine dinucleotide [cytosol] + 2 H+ [extracellular space] + Ubiquinol [cytosol]
   Genes: WP_088870437.1

4. Succinate dehydrogenase cytochrome b
   Flavin adenine dinucleotide reduced + Ubiquinone → Flavin adenine dinucleotide oxidized + Ubiquinol  (cytosol)
   Genes: WP_088870606.1

Genes: WP_004274657.1, WP_088872946.1, WP_088872948.1, WP_088871201.1, WP_088871202.1, WP_088870437.1, WP_088870606.1